Pathway: Secondary bile acid biosynthesis - Nocardia gipuzkoensis
KEGG pathway ngp00121
Organism: Nocardia gipuzkoensis (Prokaryotes > Bacteria > Actinomycetota > Nocardia)
Derived from the reference map by orthology, which does not show that the pathway is active here.
Only part of this genome's gene assignments is listed here.
Class: Metabolism > Lipid metabolism

The secondary bile acids are derived from the primary bile acids by the enzymatic action of intestinal bacteria through the process of deconjugation and dehydroxylation. The secondary bile acids in humans include deoxycholic acid and lithocholic acid, formed from the 7alpha-dehydroxylation of cholic acid and chenodeoxycholic acid, respectively.

## Genes
LTT66_36145: SDR family oxidoreductase [K00076; EC 1.1.1.159]
